# Amino acid metabolism > biosynthesis > aspartate family > aspartate-derived amino acids > methionine > salvage pathway > methylthioribose kinase (MTK)

Organism: Medicago truncatula
Source: MapMan bin assignment (PLAZA 5.0)

Genes assigned to this bin (1):
- Medtr1g107235

Identifier: 4.1.2.2.6.4.2
Parent bin: Amino acid metabolism > biosynthesis > aspartate family > aspartate-derived amino acids > methionine > salvage pathway
